Cholesterol biosynthesis in Haplochromis burtoni

Class: Steroid biosynthesis. Proteins placed by automatic annotation (unreviewed entries).

Member: Delta(14)-sterol reductase (EC 1.3.1.70). Genes: ENSHBUG00000021334.1 (A0A3Q2X4D8)
  4,4-dimethyl-5alpha-cholesta-8,24-dien-3beta-ol + NADP(+) = 4,4-dimethyl-5alpha-cholesta-8,14,24-trien-3beta-ol + NADPH + H(+) [RHEA:18561]
  4,4-dimethyl-8,14-cholestadien-3beta-ol + NADPH + H(+) = 4,4-dimethyl-5alpha-cholest-8-en-3beta-ol + NADP(+) [RHEA:46812]
  5alpha-cholest-8,14-dien-3beta-ol + NADPH + H(+) = 5alpha-cholest-8-en-3beta-ol + NADP(+) [RHEA:46456]
Member: diphosphomevalonate decarboxylase (EC 4.1.1.33). Genes: ENSHBUG00000015796.1 (A0A3Q2VQG7)
  (R)-5-diphosphomevalonate + ATP = isopentenyl diphosphate + ADP + CO2 + phosphate [RHEA:23732]
Member: 7-dehydrocholesterol reductase (EC 1.3.1.21). Genes: ENSHBUG00000020622.1 (A0A3Q2W1N4)
  cholesterol + NADP(+) = 7-dehydrocholesterol + NADPH + H(+) [RHEA:23984]
  7-dehydrodesmosterol + NADPH + H(+) = desmosterol + NADP(+) [RHEA:46740]
Member: Delta(14)-sterol reductase (EC 1.3.1.70). Genes: ENSHBUG00000021334.1 (A0A3Q3CCG2)
  5alpha-cholest-8,14-dien-3beta-ol + NADPH + H(+) = 5alpha-cholest-8-en-3beta-ol + NADP(+) [RHEA:46456]
  4,4-dimethyl-5alpha-cholesta-8,24-dien-3beta-ol + NADP(+) = 4,4-dimethyl-5alpha-cholesta-8,14,24-trien-3beta-ol + NADPH + H(+) [RHEA:18561]
  4,4-dimethyl-8,14-cholestadien-3beta-ol + NADPH + H(+) = 4,4-dimethyl-5alpha-cholest-8-en-3beta-ol + NADP(+) [RHEA:46812]
Member: Delta(14)-sterol reductase (EC 1.3.1.70). Genes: ENSHBUG00000021541.1 (A0A3Q2X3J1)
  5alpha-cholest-8,14-dien-3beta-ol + NADPH + H(+) = 5alpha-cholest-8-en-3beta-ol + NADP(+) [RHEA:46456]
  4,4-dimethyl-8,14-cholestadien-3beta-ol + NADPH + H(+) = 4,4-dimethyl-5alpha-cholest-8-en-3beta-ol + NADP(+) [RHEA:46812]
  4,4-dimethyl-5alpha-cholesta-8,24-dien-3beta-ol + NADP(+) = 4,4-dimethyl-5alpha-cholesta-8,14,24-trien-3beta-ol + NADPH + H(+) [RHEA:18561]
